Organism: Legionella septentrionalis. Proteins placed by automatic annotation (unreviewed entries).

Sub-pathway: L-isoleucine from 2-oxobutanoate
Step 4 of 4: branched-chain-amino-acid transaminase (EC 2.6.1.42). Genes: ilvE (EKM59_07845, A0A433JIG0)
  L-valine + 2-oxoglutarate = 3-methyl-2-oxobutanoate + L-glutamate [RHEA:24813]
  L-leucine + 2-oxoglutarate = 4-methyl-2-oxopentanoate + L-glutamate [RHEA:18321]
  L-isoleucine + 2-oxoglutarate = (S)-3-methyl-2-oxopentanoate + L-glutamate [RHEA:24801]

Pathway: L-isoleucine biosynthesis (amino-acid biosynthesis) in Legionella septentrionalis.
